Pathway: C5-Branched dibasic acid metabolism - Yersinia kristensenii
KEGG pathway yki00660
Organism: Yersinia kristensenii (Prokaryotes > Bacteria > Enterobacteria > Yersinia)
Projected from a reference pathway through KEGG orthologs, so not all of it need apply to this organism.
Class: Metabolism > Carbohydrate metabolism

## Isoleucine biosynthesis, pyruvate => 2-oxobutanoate (module M00535, partly present)
1. Pyruvate => (R)-2-Methylmalate. Reaction R07399. No gene is listed for this step.
2. (R)-2-Methylmalate <=> 2-Methylmaleate. (R)-2-Methylmalate <=> 2-Methylmaleate + H2O (R03896, EC 4.2.1.35). Catalysed by 3-isopropylmalate/(R)-2-methylmalate dehydratase large subunit: leuC (HRD70_08180); 3-isopropylmalate/(R)-2-methylmalate dehydratase small subunit: leuD (HRD70_08175).
3. 2-Methylmaleate <=> D-erythro-3-Methylmalate. 2-Methylmaleate + H2O <=> D-erythro-3-Methylmalate (R03898, EC 4.2.1.35). Catalysed by 3-isopropylmalate/(R)-2-methylmalate dehydratase large subunit: leuC; 3-isopropylmalate/(R)-2-methylmalate dehydratase small subunit: leuD.
4. D-erythro-3-Methylmalate <=> 2-Oxobutanoate. 2-Oxobutanoate + CO2 + NADH + H+ <=> D-erythro-3-Methylmalate + NAD+ (R00994, EC 1.1.1.85). Catalysed by 3-isopropylmalate dehydrogenase: leuB (HRD70_08185).

## Further reactions
Pyruvate => (S)-2-Acetolactate. (S)-2-Acetolactate + CO2 <=> 2 Pyruvate (R00226, EC 2.2.1.6). Catalysed by acetolactate synthase I/II/III large subunit: ilvI (HRD70_08210), ilvB (HRD70_15345), HRD70_05245; acetolactate synthase I/III small subunit: ilvN (HRD70_08215), ilvN (HRD70_15340); acetolactate synthase II small subunit: ilvM (HRD70_05250).
Itaconate <=> Itaconyl-CoA. ATP + Itaconate + CoA <=> ADP + Orthophosphate + Itaconyl-CoA (R02404, EC 6.2.1.5). Catalysed by succinyl-CoA synthetase alpha subunit: sucD (HRD70_19665); succinyl-CoA synthetase beta subunit: sucC (HRD70_19670).
